Organism: Heliophilum fasciatum. Proteins placed by automatic annotation (unreviewed entries).

Member: glucose-6-phosphate isomerase (EC 5.3.1.9). Genes: pgi (EDD73_1277, A0A4R2RFR0)
  alpha-D-glucose 6-phosphate = beta-D-fructose 6-phosphate [RHEA:11816]
Member: triose-phosphate isomerase (EC 5.3.1.1). Genes: tpiA (EDD73_12720, A0A4R2RHB2)
  D-glyceraldehyde 3-phosphate = dihydroxyacetone phosphate [RHEA:18585]

Pathway: gluconeogenesis (carbohydrate biosynthesis) in Heliophilum fasciatum.
